Organism: Tenacibaculum caenipelagi. Proteins placed by automatic annotation (unreviewed entries).

Sub-pathway: sn-glycerol 3-phosphate from glycerol
Step 1 of 1: glycerol kinase (EC 2.7.1.30). Genes: glpK (DFQ07_1106, A0A4R6TFH7)
  glycerol + ATP = sn-glycerol 3-phosphate + ADP + H(+) [RHEA:21644]

Pathway: glycerol degradation via glycerol kinase pathway (polyol metabolism) in Tenacibaculum caenipelagi.
